# Glycerophospholipid metabolism - Deinococcus rubellus
KEGG pathway drb00564
Organism: Deinococcus rubellus (Prokaryotes > Bacteria > Deinococcota > Deinococcus)
Projected from a reference pathway through KEGG orthologs, so not all of it need apply to this organism.
Class: Metabolism > Lipid metabolism

Phosphatidylethanolamine (PE) biosynthesis, PA => PS => PE (module M00093, partly present)
Step 1: Phosphatidate => CDP-diacylglycerol. CTP + Phosphatidate <=> Diphosphate + CDP-diacylglycerol (R01799, EC 2.7.7.41). Catalysed by phosphatidate cytidylyltransferase: N0D28_08945.
Step 2: CDP-diacylglycerol => Phosphatidylserine. Reaction R01800. No gene is listed for this step.
Step 3: Phosphatidylserine => Phosphatidylethanolamine. Phosphatidylserine <=> Phosphatidylethanolamine + CO2 (R02055, EC 4.1.1.65). Catalysed by phosphatidylserine decarboxylase: N0D28_12795.

Further reactions
1,2-Diacyl-sn-glycerol => Phosphatidate. ATP + 1,2-Diacyl-sn-glycerol <=> ADP + Phosphatidate (R02240, EC 2.7.1.107). Catalysed by diacylglycerol kinase (ATP): N0D28_06340.
sn-Glycero-3-phosphocholine => sn-Glycerol 3-phosphate + Choline. sn-Glycero-3-phosphocholine + H2O <=> Choline + sn-Glycerol 3-phosphate (R01030, EC 3.1.4.46). Catalysed by glycerophosphoryl diester phosphodiesterase: N0D28_08970.
sn-Glycerol 3-phosphate <=> Glycerone phosphate. sn-Glycerol 3-phosphate + NAD+ <=> Glycerone phosphate + NADH + H+ (R00842, EC 1.1.1.94). Catalysed by glycerol-3-phosphate dehydrogenase (NAD(P)+): N0D28_06280.
1-Acyl-sn-glycerol 3-phosphate => Phosphatidate. Phosphatidate + CoA <=> 1-Acyl-sn-glycerol 3-phosphate + Acyl-CoA (R02241, EC 2.3.1.51). Catalysed by 1-acyl-sn-glycerol-3-phosphate acyltransferase: N0D28_01665.
sn-Glycerol 3-phosphate <=> Glycerone phosphate. sn-Glycerol 3-phosphate + NADP+ <=> Glycerone phosphate + NADPH + H+ (R00844, EC 1.1.1.94). Catalysed by glycerol-3-phosphate dehydrogenase (NAD(P)+): N0D28_06280.
sn-Glycerol 3-phosphate <=> Glycerone phosphate. sn-Glycerol 3-phosphate + FAD <=> Glycerone phosphate + FADH2 (R00848, EC 1.1.5.3). Catalysed by glycerol-3-phosphate dehydrogenase: N0D28_01650.
sn-Glycerol 3-phosphate => 1-Acyl-sn-glycerol 3-phosphate. Acyl phosphate + sn-Glycerol 3-phosphate <=> 1-Acyl-sn-glycerol 3-phosphate + Orthophosphate (R12241, EC 2.3.1.275). Catalysed by acyl phosphate:glycerol-3-phosphate acyltransferase: N0D28_01130, plsY (N0D28_11530).
Ethanolamine <=> Acetaldehyde. Ethanolamine <=> Acetaldehyde + Ammonia (R00749, EC 4.3.1.7). Catalysed by ethanolamine ammonia-lyase large subunit: N0D28_07600; ethanolamine ammonia-lyase small subunit: eutC (N0D28_07595).
sn-Glycero-3-phosphoethanolamine => Ethanolamine + sn-Glycerol 3-phosphate. sn-Glycero-3-phosphoethanolamine + H2O <=> Ethanolamine + sn-Glycerol 3-phosphate (R01470, EC 3.1.4.46). Catalysed by glycerophosphoryl diester phosphodiesterase: N0D28_08970.
Phosphatidylglycerophosphate => Phosphatidylglycerol. Phosphatidylglycerophosphate + H2O <=> Phosphatidylglycerol + Orthophosphate (R02029, EC 3.1.3.27). Catalysed by phosphatidylglycerophosphatase: N0D28_02845.
